Target: Stam
Organism: Mus musculus (translated from human by orthology)
Evidence: text mining, prediction, high-throughput screens or automatic expansion of pathway diagrams; not curated as such by hand
Identifier: P70297
Protein name: Signal transducing adapter molecule 1

Text-mined or predicted regulation:
Egfr (Epidermal growth factor receptor) acts on Stam [BEL-Large-Corpus; PMID 15951569]
Transcription factors without a cited paper, each regulates transcription of Stam: Cebpa, Esr1, Ets1, Fos, Foxa1, Gata2, Gata3, Hnf4a, Mitf, Spi1, Stat1, Tal1, Tfap2c [PAZAR, DoRothEA confidence D]; Fosl1, Snapc4 [ReMap, DoRothEA confidence D]; Max [ENCODE-proximal]
Phosphorylation at Tyr381 by Egfr [BEL-Large-Corpus; PMID 15951569]